Protein modification > phosphorylation > protein serine/threonine phosphatase superfamily > PPP Fe-Zn-dependent phosphatase families > PP4-class phosphatase complex > regulatory component PP4R3
Oryza sativa Kitaake, MapMan bin assignment (PLAZA 5.0)

Identifier: 18.4.25.1.3.3
Parent bin: Protein modification > phosphorylation > protein serine/threonine phosphatase superfamily > PPP Fe-Zn-dependent phosphatase families > PP4-class phosphatase complex

Genes assigned to this bin (2):
- OsKitaake01g156600
- OsKitaake05g043500
